Protein glycosylation in Brugia malayi

Class: Protein modification. Proteins placed by automatic annotation (unreviewed entries).

Member: alpha-1,3-mannosyl-glycoprotein 2-beta-N-acetylglucosaminyltransferase (EC 2.4.1.101). Genes: Bm5050 (A0A0K0JHB5), Bm17999 (A0A4E9EVU6), A0A4E9EZD5
  N(4)-(alpha-D-Man-(1->3)-[alpha-D-Man-(1->3)-[alpha-D-Man-(1->6)]-alpha-D-Man-(1->6)]-beta-D-Man-(1->4)-beta-D-GlcNAc-(1->4)-beta-D-GlcNAc)-L-asparaginyl-[protein] (N-glucan mannose isomer 5A1,2) + UDP-N-acetyl-alpha-D-glucosamine = N(4)-{beta-D-GlcNAc-(1->2)-alpha-D-Man-(1->3)-[alpha-D-Man-(1->3)-[alpha-D-Man-(1->6)]-alpha-D-Man-(1->6)]-beta-D-Man-(1->4)-beta-D-GlcNAc-(1->4)-beta-D-GlcNAc}-L-asparaginyl-[protein] + UDP + H(+) [RHEA:11456]
Member: alpha-1,6-mannosyl-glycoprotein 2-beta-N-acetylglucosaminyltransferase (EC 2.4.1.143). Genes: Bma-gly-20 (A0A0K0J3S5)
  an N(4)-{beta-D-GlcNAc-(1->2)-alpha-D-Man-(1->3)-[alpha-D-Man-(1->6)]-beta-D-Man-(1->4)-beta-D-GlcNAc-(1->4)-beta-D-GlcNAc}-L-asparaginyl-[protein] + UDP-N-acetyl-alpha-D-glucosamine = N(4)-{beta-D-GlcNAc-(1->2)-alpha-D-Man-(1->3)-[beta-D-GlcNAc-(1->2)-alpha-D-Man-(1->6)]-beta-D-Man-(1->4)-beta-D-GlcNAc-(1->4)-beta-D-GlcNAc}-L-asparaginyl-[protein] + UDP + H(+) [RHEA:12941]
Member: UDP-N-acetylglucosamine--dolichyl-phosphate N-acetylglucosaminephosphotransferase (EC 2.7.8.15). Genes: Bma-algn-7 (A0A5S6PTZ0)
  a di-trans,poly-cis-dolichyl phosphate + UDP-N-acetyl-alpha-D-glucosamine = an N-acetyl-alpha-D-glucosaminyl-diphospho-di-trans,poly-cis-dolichol + UMP [RHEA:13289]
Member: alpha-1,6-mannosyl-glycoprotein 6-beta-N-acetylglucosaminyltransferase (EC 2.4.1.155). Genes: A0A4E9FH95
  N(4)-{beta-D-GlcNAc-(1->2)-[beta-D-GlcNAc-(1->4)]-alpha-D-Man-(1->3)-[beta-D-GlcNAc-(1->2)-alpha-D-Man-(1->6)]-beta-D-Man-(1->4)-beta-D-GlcNAc-(1->4)-beta-D-GlcNAc}-L-asparaginyl-[protein] + UDP-N-acetyl-alpha-D-glucosamine = N(4)-{beta-D-GlcNAc-(1->2)-[beta-D-GlcNAc-(1->4)]-alpha-D-Man-(1->3)-[beta-D-GlcNAc-(1->2)-[beta-D-GlcNAc-(1->6)]-alpha-D-Man-(1->6)]-beta-D-Man-(1->4)-beta-D-GlcNAc-(1->4)-beta-D-GlcNAc}-L-asparaginyl-[protein] + UDP + H(+) [RHEA:16921]
Member: dolichyl-phosphate-mannose--protein mannosyltransferase (EC 2.4.1.109). Genes: A0A8L7T4E6
  a di-trans,poly-cis-dolichyl beta-D-mannosyl phosphate + L-seryl-[protein] = 3-O-(alpha-D-mannosyl)-L-seryl-[protein] + a di-trans,poly-cis-dolichyl phosphate + H(+) [RHEA:17377]
  a di-trans,poly-cis-dolichyl beta-D-mannosyl phosphate + L-threonyl-[protein] = 3-O-(alpha-D-mannosyl)-L-threonyl-[protein] + a di-trans,poly-cis-dolichyl phosphate + H(+) [RHEA:53396]
Member: dolichyl-phosphate beta-D-mannosyltransferase (EC 2.4.1.83). Genes: bma-dpm-1 (Bm6987, A0A0J9Y5J9)
  a di-trans,poly-cis-dolichyl phosphate + GDP-alpha-D-mannose = a di-trans,poly-cis-dolichyl beta-D-mannosyl phosphate + GDP [RHEA:21184]
Member: dolichyl-diphosphooligosaccharide--protein glycotransferase (EC 2.4.99.18). Genes: bma-stt-3 (Bm13940, A0A0H5SA29), Bm9516 (A0A0J9XSG2)
  a di-trans,poly-cis-dolichyl diphosphooligosaccharide + L-asparaginyl-[protein] = N(4)-(oligosaccharide-(1->4)-N-acetyl-beta-D-glucosaminyl-(1->4)-N-acetyl-beta-D-glucosaminyl)-L-asparaginyl-[protein] + a di-trans,poly-cis-dolichyl diphosphate + H(+) [RHEA:22980]
Member: galactosylgalactosylxylosylprotein 3-beta-glucuronosyltransferase (EC 2.4.1.135). Genes: bma-sqv-8 (Bm7663, A0A0H5SA06), A0A4E9ERN3, Bm1_24850 (A0A8L7T0Q4)
  3-O-(beta-D-galactosyl-(1->3)-beta-D-galactosyl-(1->4)-beta-D-xylosyl)-L-seryl-[protein] + UDP-alpha-D-glucuronate = 3-O-(beta-D-GlcA-(1->3)-beta-D-Gal-(1->3)-beta-D-Gal-(1->4)-beta-D-Xyl)-L-seryl-[protein] + UDP + H(+) [RHEA:24168]
Member: GDP-Man:Man1GlcNAc2-PP-dolichol alpha-1,3-mannosyltransferase (EC 2.4.1.132); GDP-Man:Man2GlcNAc2-PP-dolichol alpha-1,6-mannosyltransferase (EC 2.4.1.257). Genes: bma-algn-2 (Bm3222, A0A0H5RZC5), Bma-bus-8 (A0A5S6PAJ0)
  a beta-D-Man-(1->4)-beta-D-GlcNAc-(1->4)-alpha-D-GlcNAc-diphospho-di-trans,poly-cis-dolichol + GDP-alpha-D-mannose = an alpha-D-Man-(1->3)-beta-D-Man-(1->4)-beta-D-GlcNAc-(1->4)-alpha-D-GlcNAc-diphospho-di-trans,poly-cis-dolichol + GDP + H(+) [RHEA:29515]
  an alpha-D-Man-(1->3)-beta-D-Man-(1->4)-beta-D-GlcNAc-(1->4)-alpha-D-GlcNAc-diphospho-di-trans,poly-cis-dolichol + GDP-alpha-D-mannose = an alpha-D-Man-(1->3)-[alpha-D-Man-(1->6)]-beta-D-Man-(1->4)-beta-D-GlcNAc-(1->4)-alpha-D-GlcNAc-diphospho-di-trans,poly-cis-dolichol + GDP + H(+) [RHEA:29519]
Member: GDP-Man:Man2GlcNAc2-PP-dolichol alpha-1,6-mannosyltransferase (EC 2.4.1.257); GDP-Man:Man1GlcNAc2-PP-dolichol alpha-1,3-mannosyltransferase (EC 2.4.1.132). Genes: Bma-bus-8 (A0A0K0IYY1)
  an alpha-D-Man-(1->3)-beta-D-Man-(1->4)-beta-D-GlcNAc-(1->4)-alpha-D-GlcNAc-diphospho-di-trans,poly-cis-dolichol + GDP-alpha-D-mannose = an alpha-D-Man-(1->3)-[alpha-D-Man-(1->6)]-beta-D-Man-(1->4)-beta-D-GlcNAc-(1->4)-alpha-D-GlcNAc-diphospho-di-trans,poly-cis-dolichol + GDP + H(+) [RHEA:29519]
  a beta-D-Man-(1->4)-beta-D-GlcNAc-(1->4)-alpha-D-GlcNAc-diphospho-di-trans,poly-cis-dolichol + GDP-alpha-D-mannose = an alpha-D-Man-(1->3)-beta-D-Man-(1->4)-beta-D-GlcNAc-(1->4)-alpha-D-GlcNAc-diphospho-di-trans,poly-cis-dolichol + GDP + H(+) [RHEA:29515]
Member: GDP-Man:Man3GlcNAc2-PP-dolichol alpha-1,2-mannosyltransferase (EC 2.4.1.131). Genes: bma-algn-11 (Bm1776, A0A0J9Y410)
  an alpha-D-Man-(1->3)-[alpha-D-Man-(1->6)]-beta-D-Man-(1->4)-beta-D-GlcNAc-(1->4)-alpha-D-GlcNAc-diphospho-di-trans,poly-cis-dolichol + 2 GDP-alpha-D-mannose = an alpha-D-Man-(1->2)-alpha-D-Man-(1->2)-alpha-D-Man-(1->3)-[alpha-D-Man-(1->6)]-beta-D-Man-(1->4)-beta-D-GlcNAc-(1->4)-alpha-D-GlcNAc-diphospho-di-trans,poly-cis-dolichol + 2 GDP + 2 H(+) [RHEA:29523]
Member: dolichyl-P-Man:Man7GlcNAc2-PP-dolichol alpha-1,6-mannosyltransferase (EC 2.4.1.260). Genes: A0A4E9FVZ8
  an alpha-D-Man-(1->2)-alpha-D-Man-(1->2)-alpha-D-Man-(1->3)-[alpha-D-Man-(1->2)-alpha-D-Man-(1->3)-alpha-D-Man-(1->6)]-beta-D-Man-(1->4)-beta-D-GlcNAc-(1->4)-alpha-D-GlcNAc-diphospho-di-trans,poly-cis-dolichol + a di-trans,poly-cis-dolichyl beta-D-mannosyl phosphate = an alpha-D-Man-(1->2)-alpha-D-Man-(1->2)-alpha-D-Man-(1->3)-[alpha-D-Man-(1->2)-alpha-D-Man-(1->3)-[alpha-D-Man-(1->6)]-alpha-D-Man-(1->6)]-beta-D-Man-(1->4)-beta-D-GlcNAc-(1->4)-alpha-D-GlcNAc-diphospho-di-trans,poly-cis-dolichol + a di-trans,poly-cis-dolichyl phosphate + H(+) [RHEA:29535]
Member: polypeptide N-acetylgalactosaminyltransferase (EC 2.4.1.41). Genes: Bma-gly-10 (A0A0H5SQV4), A0A4E9F2V9
  L-threonyl-[protein] + UDP-N-acetyl-alpha-D-galactosamine = a 3-O-[N-acetyl-alpha-D-galactosaminyl]-L-threonyl-[protein] + UDP + H(+) [RHEA:52424]
  L-seryl-[protein] + UDP-N-acetyl-alpha-D-galactosamine = a 3-O-[N-acetyl-alpha-D-galactosaminyl]-L-seryl-[protein] + UDP + H(+) [RHEA:23956]
Member: ditrans,polycis-polyprenyl diphosphate synthase [(2E,6E)-farnesyl diphosphate specific] (EC 2.5.1.87). Genes: Bm3890 (A0A0H5S632)
  n isopentenyl diphosphate + (2E,6E)-farnesyl diphosphate = a di-trans,poly-cis-polyprenyl diphosphate + n diphosphate [RHEA:53008]
Member. Genes: Bm4204 (A0A0K0JDM9)
  N(4)-(alpha-D-Man-(1->2)-alpha-D-Man-(1->2)-alpha-D-Man-(1->3)-[alpha-D-Man-(1->2)-alpha-D-Man-(1->3)-[alpha-D-Man-(1->2)-alpha-D-Man-(1->6)]-alpha-D-Man-(1->6)]-beta-D-Man-(1->4)-beta-D-GlcNAc-(1->4)-beta-D-GlcNAc)-L-asparaginyl-[protein] (N-glucan mannose isomer 9A1,2,3B1,2,3) + UDP-alpha-D-glucose = N(4)-(alpha-D-Glc-(1->3)-alpha-D-Man-(1->2)-alpha-D-Man-(1->2)-alpha-D-Man-(1->3)-[alpha-D-Man-(1->2)-alpha-D-Man-(1->3)-[alpha-D-Man-(1->2)-alpha-D-Man-(1->6)]-alpha-D-Man-(1->6)]-beta-D-Man-(1->4)-beta-D-GlcNAc-(1->4)-beta-D-GlcNAc)-L-asparaginyl-[protein] + UDP + H(+) [RHEA:61304]
Member: peptide-O-fucosyltransferase (EC 2.4.1.221). Genes: Bm2217 (A0A0H5S436)
  L-seryl-[protein] + GDP-beta-L-fucose = 3-O-(alpha-L-fucosyl)-L-seryl-[protein] + GDP + H(+) [RHEA:63644]
  L-threonyl-[protein] + GDP-beta-L-fucose = 3-O-(alpha-L-fucosyl)-L-threonyl-[protein] + GDP + H(+) [RHEA:70491]
Member: peptide-O-fucosyltransferase (EC 2.4.1.221). Genes: Bm2217 (A0A4E9F0J3)
  L-threonyl-[protein] + GDP-beta-L-fucose = 3-O-(alpha-L-fucosyl)-L-threonyl-[protein] + GDP + H(+) [RHEA:70491]
  L-seryl-[protein] + GDP-beta-L-fucose = 3-O-(alpha-L-fucosyl)-L-seryl-[protein] + GDP + H(+) [RHEA:63644]
Member: polyprenal reductase (EC 1.3.1.94). Genes: A0A4E9F9Y4
  a di-trans,poly-cis-dolichal + NADP(+) = a di-trans,poly-cis-polyprenal + NADPH + H(+) [RHEA:80727]
Other members. Genes: bma-gly-11 (Bm7136, A0A0H5SAI7), bma-gly-8 (Bm6978, A0A0H5SD77), bma-ostd-1 (Bm5031, A0A0H5SK22), Bm1704 (A0A0J9XKM7), bma-algn-8 (Bm2083, A0A0J9XRE5), Bm10026 (A0A0K0ILT5), bma-algn-6 (Bm13957, A0A0K0IZP2), Bm1_46380 (A0A0K0JBC3), Bma-ribo-1 (A0A0K0JKY4), Bm1_02770 (Bm6128, A0A0K0JLT1), Bma-gly-7 (A0A0K0JNT3), Bm1_47265 (A0A1P6BIN3), Bma-ogt-1 (A0A1P6C2G6), A0A4E9EZX4, A0A4E9F0F4, Bm8305 (A0A4E9F0Z3), Bma-gly-6 (A0A4E9F468), A0A4E9F984, Bma-fut-1 (A0A4E9FCF2), Bm1_43965 (A0A4E9FE98), Bm1_02765 (A0A4E9FEP4), Bm2182 (A0A4E9FF66), A0A4E9FIP6, A0A4E9FJS1, A0A4E9FLX0, Bma-gly-4 (A0A4E9FQL8), A0A8L7T9B6, Bm1_23955 (A0A8L7TE27)
